Organism: Methylocella tundrae. Proteins placed by automatic annotation (unreviewed entries).

Sub-pathway: protoheme from protoporphyrin-IX
Step 1 of 1: protoporphyrin ferrochelatase (EC 4.98.1.1); coproporphyrin ferrochelatase (EC 4.99.1.9). Genes: hemH (MPC4_240063, A0A8B6M8W8)
  heme b + 2 H(+) = protoporphyrin IX + Fe(2+) [RHEA:22584]
  Fe-coproporphyrin III + 2 H(+) = coproporphyrin III + Fe(2+) [RHEA:49572]

Pathway: protoheme biosynthesis (porphyrin-containing compound metabolism) in Methylocella tundrae.
